Phospholipid biosynthesis in Thermoproteus tenax Kra 1

Genome GCF_000253055.1 (Crenarchaeota); 2 of 8 orthologous groups present.

- Cls, Phosphatidylserine/phosphatidylglycerophosphate/cardiolipin synthase (COG1502; EC 2.7.8.8): TTX_RS03365 (WP_231818752.1, 303 aa)
  a CDP-1,2-diacyl-sn-glycerol + L-serine = a 1,2-diacyl-sn-glycero-3-phospho-L-serine + CMP + H(+)
- PgsA, Phosphatidylglycerophosphate synthase (COG0558; EC 2.7.8.5): TTX_RS00850 (WP_014126100.1, 186 aa)
  a CDP-1,2-diacyl-sn-glycerol + sn-glycerol 3-phosphate = a 1,2-diacyl-sn-glycero-3-phospho-(1'-sn-glycero-3'-phosphate) + CMP + H(+)
Not found in this genome: PlsB (COG2937), PlsC (COG0204), CdsA (COG0575), Psd (COG0688), PgpA (COG1267), PgpB (COG0671)
